One subsystem of 16bestgem Fragilariopsis cylindrus, a genome-scale metabolic model of Fragilariopsis cylindrus: 5 reactions and 18 genes.

reaction | equation | compartment | EC | gene rule | PMID
nucleoside diphosphate kinase | ATP + GDP => ADP + GTP | cytosol | - | (FRACYDRAFT_218338) or (FRACYDRAFT_205957) or (FRACYDRAFT_195388) or (FRACYDRAFT_269435) or (FRACYDRAFT_267891) or (FRACYDRAFT_274749) or (FRACYDRAFT_262579 and FRACYDRAFT_260490) or (FRACYDRAFT_188982) or (FRACYDRAFT_205957 and FRACYDRAFT_262579 and FRACYDRAFT_260490) or (FRACYDRAFT_267891 and FRACYDRAFT_269435) or (FRACYDRAFT_163305) or (FRACYDRAFT_143564 and FRACYDRAFT_153439) or (FRACYDRAFT_239671) | -
GDP diphosphokinase | ATP + GDP => AMP + ppGpp + H+ | cytosol | - | (FRACYDRAFT_174307) or (FRACYDRAFT_177727) or (FRACYDRAFT_186421) or (FRACYDRAFT_194169) | -
Guanosine-3',5'-bis(diphosphate) 3'-pyrophosphohydrolase | ppGpp + H2O => diphosphate + GDP | cytosol | - | (FRACYDRAFT_194169) or (FRACYDRAFT_177727) or (FRACYDRAFT_191150) | -
ATP:GTP 3'-pyrophosphotransferase | ATP + GTP => pppGpp + AMP + H+ | cytosol | - | (FRACYDRAFT_174307) or (FRACYDRAFT_177727) or (FRACYDRAFT_186421) or (FRACYDRAFT_194169) | -
guanosine 3'-diphosphate 5'-triphosphate 3'-diphosphatase | pppGpp + H2O => GTP + diphosphate | cytosol | - | (FRACYDRAFT_177727) or (FRACYDRAFT_194169) or (FRACYDRAFT_191150) | -

Genes: FRACYDRAFT_218338, FRACYDRAFT_205957, FRACYDRAFT_195388, FRACYDRAFT_269435, FRACYDRAFT_267891, FRACYDRAFT_274749, FRACYDRAFT_262579, FRACYDRAFT_260490, FRACYDRAFT_188982, FRACYDRAFT_163305, FRACYDRAFT_143564, FRACYDRAFT_153439, FRACYDRAFT_239671, FRACYDRAFT_174307, FRACYDRAFT_177727, FRACYDRAFT_186421, FRACYDRAFT_194169, FRACYDRAFT_191150

Subsystem: ppGpp biosynthesis